Organism: Phoenicopterus ruber ruber. Proteins placed by automatic annotation (unreviewed entries).

Other members. Genes: N337_01136 (A0A091U282), N337_07981 (A0A091U5X2), N337_06222 (A0A091UI58)

Pathway: oxidative phosphorylation (energy metabolism) in Phoenicopterus ruber ruber.
